A KEGG organism pathway
Organism: Pseudomonas lalucatii (Prokaryotes > Bacteria > other Gammaproteobacteria > Pseudomonas)
Derived from the reference map by orthology, which does not show that the pathway is active here.
Only part of this genome's gene assignments is listed here.

Reactions
  2-Fluorobenzoate => 2-Fluorocyclohexadiene-cis,cis-1,2-diol-1-carboxylate. 2-Fluorobenzoate + NADH + H+ + Oxygen <=> 2-Fluorocyclohexadiene-cis,cis-1,2-diol-1-carboxylate + NAD+ (R08100, EC 1.14.12.10). Catalysed by benzoate/toluate 1,2-dioxygenase subunit alpha: benA (I0D68_18540); benzoate/toluate 1,2-dioxygenase subunit beta: benB (I0D68_18545).
  2-Fluorobenzoate => 6-Fluorocyclohexadiene-cis,cis-1,2-diol-1-carboxylate. 2-Fluorobenzoate + NADH + H+ + Oxygen <=> 6-Fluorocyclohexadiene-cis,cis-1,2-diol-1-carboxylate + NAD+ (R08101, EC 1.14.12.10). Catalysed by benzoate/toluate 1,2-dioxygenase subunit alpha: benA; benzoate/toluate 1,2-dioxygenase subunit beta: benB.
  3-Fluorocatechol => 2-Fluoro-cis,cis-muconate. 3-Fluorocatechol + Oxygen <=> 2-Fluoro-cis,cis-muconate (R08114, EC 1.13.11.1). Catalysed by catechol 1,2-dioxygenase: catA (I0D68_03695), catA (I0D68_18575).
  4-Fluorocatechol => 3-Fluoro-cis,cis-muconate. 4-Fluorocatechol + Oxygen <=> 3-Fluoro-cis,cis-muconate (R08115, EC 1.13.11.1). Catalysed by catechol 1,2-dioxygenase: catA.
  3-Fluoro-cis,cis-muconate <=> 4-Fluoromuconolactone (R08116, EC 5.5.1.1). Catalysed by muconate cycloisomerase: I0D68_03685, I0D68_18565.
  3-Fluorobenzoate => 3-Fluorocyclohexadiene-cis,cis-1,2-diol-1-carboxylate. 3-Fluorobenzoate + NADH + Oxygen + H+ <=> 3-Fluorocyclohexadiene-cis,cis-1,2-diol-1-carboxylate + NAD+ (R08108, EC 1.14.12.10). Catalysed by benzoate/toluate 1,2-dioxygenase subunit alpha: benA; benzoate/toluate 1,2-dioxygenase subunit beta: benB.
  3-Fluorocyclohexadiene-cis,cis-1,2-diol-1-carboxylate => 3-Fluorocatechol. 3-Fluorocyclohexadiene-cis,cis-1,2-diol-1-carboxylate + NAD+ <=> 3-Fluorocatechol + NADH + CO2 + H+ (R08111, EC 1.3.1.25). Catalysed by dihydroxycyclohexadiene carboxylate dehydrogenase: I0D68_18555.
  3-Fluorobenzoate => 5-Fluorocyclohexadiene-cis,cis-1,2-diol-1-carboxylate. 3-Fluorobenzoate + NADH + H+ + Oxygen <=> 5-Fluorocyclohexadiene-cis,cis-1,2-diol-1-carboxylate + NAD+ (R08109, EC 1.14.12.10). Catalysed by benzoate/toluate 1,2-dioxygenase subunit alpha: benA; benzoate/toluate 1,2-dioxygenase subunit beta: benB.
  5-Fluorocyclohexadiene-cis,cis-1,2-diol-1-carboxylate => 4-Fluorocatechol. 5-Fluorocyclohexadiene-cis,cis-1,2-diol-1-carboxylate + NAD+ <=> 4-Fluorocatechol + NADH + CO2 + H+ (R08112, EC 1.3.1.25). Catalysed by dihydroxycyclohexadiene carboxylate dehydrogenase: I0D68_18555.
  4-Fluorobenzoate => 4-Fluorocyclohexadiene-cis,cis-1,2-diol-1-carboxylate. 4-Fluorobenzoate + NADH + H+ + Oxygen <=> 4-Fluorocyclohexadiene-cis,cis-1,2-diol-1-carboxylate + NAD+ (R08110, EC 1.14.12.10). Catalysed by benzoate/toluate 1,2-dioxygenase subunit alpha: benA; benzoate/toluate 1,2-dioxygenase subunit beta: benB.
  4-Fluorocyclohexadiene-cis,cis-1,2-diol-1-carboxylate => 4-Fluorocatechol. 4-Fluorocyclohexadiene-cis,cis-1,2-diol-1-carboxylate + NAD+ <=> 4-Fluorocatechol + NADH + CO2 + H+ (R08113, EC 1.3.1.25). Catalysed by dihydroxycyclohexadiene carboxylate dehydrogenase: I0D68_18555.

This pathway is Fluorobenzoate degradation - Pseudomonas lalucatii.
KEGG pathway plau00364
Class: Metabolism > Xenobiotics biodegradation and metabolism
